Organism: Geomonas limicola. Proteins placed by automatic annotation (unreviewed entries).

Sub-pathway: UDP-alpha-D-glucuronate from UDP-alpha-D-glucose
Step 1 of 1: UDP-glucose 6-dehydrogenase (EC 1.1.1.22). Genes: ugd (GMLC_01780, A0A6V8N5M9)
  UDP-alpha-D-glucose + 2 NAD(+) + H2O = UDP-alpha-D-glucuronate + 2 NADH + 3 H(+) [RHEA:23596]

Pathway: UDP-alpha-D-glucuronate biosynthesis (nucleotide-sugar biosynthesis) in Geomonas limicola.
